Clusters of the STRING functional association network
Organism: Prunus persica

Mixed, incl. F-box-like/WD repeat-containing protein Ebi-like, and Histone deacetylase family: PRUPE_6G226500, PRUPE_3G276200, PRUPE_6G143900, PRUPE_3G089800, PRUPE_1G413100, PRUPE_2G215600, PRUPE_1G428200
methyl-CpG binding, and HDACs deacetylate histones: PRUPE_8G248100, PRUPE_6G052100, PRUPE_6G076700, PRUPE_5G094800, PRUPE_3G301900
Mixed, incl. INO80-type complex, and SNF2, N-terminal: PRUPE_8G201800, PRUPE_7G029000, PRUPE_7G028900, PRUPE_7G053300, PRUPE_7G164200, PRUPE_7G167200, PRUPE_7G182800, PRUPE_7G246800, PRUPE_6G088700, PRUPE_6G228700, PRUPE_6G245300, PRUPE_6G312500, PRUPE_6G339800, PRUPE_6G351600, PRUPE_5G027400, PRUPE_4G040600, PRUPE_4G114900, PRUPE_4G135700, PRUPE_4G154200, PRUPE_3G028400, PRUPE_3G300100, PRUPE_2G122400, PRUPE_1G103200, PRUPE_1G111000, PRUPE_1G350600, PRUPE_8G233200, PRUPE_8G082000, PRUPE_8G224100, PRUPE_7G167100, PRUPE_6G137000, PRUPE_6G048500, PRUPE_5G115800, PRUPE_4G258700, PRUPE_2G323000, PRUPE_2G248000, PRUPE_2G172900, PRUPE_2G237600, PRUPE_3G006800, PRUPE_1G544700, PRUPE_2G084200, PRUPE_1G506200, PRUPE_1G035000
Cytosolic small ribosomal subunit, and Ribosomal protein S6e: PRUPE_8G141900, PRUPE_7G087500, PRUPE_7G260600, PRUPE_4G230200, PRUPE_3G016800, PRUPE_3G034600, PRUPE_3G042800, PRUPE_3G257000, PRUPE_2G157900, PRUPE_2G193500, PRUPE_1G019500, PRUPE_1G030600, PRUPE_1G172800, PRUPE_1G545600, PRUPE_8G239100, PRUPE_8G128300, PRUPE_7G255900, PRUPE_6G340700, PRUPE_6G192100, PRUPE_6G101700, PRUPE_8G230500, PRUPE_2G316400, PRUPE_8G193400, PRUPE_6G042400, PRUPE_7G099300, PRUPE_5G189800, PRUPE_7G268100, PRUPE_5G203100, PRUPE_5G222500, PRUPE_6G092700, PRUPE_2G075700, PRUPE_2G075600, PRUPE_6G345200, PRUPE_6G093700, PRUPE_3G113800, PRUPE_3G053900, PRUPE_3G269100, PRUPE_2G037600, PRUPE_1G250600, PRUPE_3G097200, PRUPE_2G262500, PRUPE_1G173900, PRUPE_1G485300, PRUPE_1G086800, PRUPE_1G534700, PRUPE_1G137200, PRUPE_2G119100, PRUPE_1G521400, PRUPE_1G424800, PRUPE_1G122500, PRUPE_1G154800, rps28.1
Mixed, incl. INO80-type complex, and NuA4 histone acetyltransferase complex: PRUPE_8G201800, PRUPE_7G029000, PRUPE_7G028900, PRUPE_7G053300, PRUPE_7G164200, PRUPE_7G167200, PRUPE_7G182800, PRUPE_7G246800, PRUPE_6G088700, PRUPE_6G228700, PRUPE_6G245300, PRUPE_6G312500, PRUPE_6G339800, PRUPE_5G027400, PRUPE_4G040600, PRUPE_4G135700, PRUPE_4G154200, PRUPE_3G028400, PRUPE_3G300100, PRUPE_1G103200, PRUPE_1G111000, PRUPE_1G350600, PRUPE_8G233200, PRUPE_8G082000, PRUPE_8G224100, PRUPE_7G167100, PRUPE_6G137000, PRUPE_6G048500, PRUPE_5G115800, PRUPE_2G323000, PRUPE_2G237600, PRUPE_3G006800, PRUPE_1G544700, PRUPE_2G084200, PRUPE_1G506200, PRUPE_1G035000
Mixed, incl. NuA4 histone acetyltransferase complex, and Histone exchange: PRUPE_8G201800, PRUPE_7G028900, PRUPE_7G167200, PRUPE_6G228700, PRUPE_6G339800, PRUPE_4G040600, PRUPE_4G135700, PRUPE_4G154200, PRUPE_3G028400, PRUPE_1G111000, PRUPE_8G233200, PRUPE_8G082000, PRUPE_8G224100, PRUPE_7G167100, PRUPE_6G137000, PRUPE_6G048500, PRUPE_2G323000, PRUPE_3G006800, PRUPE_1G544700, PRUPE_2G084200, PRUPE_1G506200
Mixed, incl. Swr1 complex, and YEATS family: PRUPE_6G228700, PRUPE_4G135700, PRUPE_4G154200, PRUPE_3G028400, PRUPE_1G111000, PRUPE_8G233200, PRUPE_8G082000, PRUPE_8G224100, PRUPE_7G167100, PRUPE_6G137000, PRUPE_6G048500, PRUPE_2G323000, PRUPE_3G006800, PRUPE_1G544700, PRUPE_2G084200, PRUPE_1G506200
Swr1 complex, and YEATS family: PRUPE_4G135700, PRUPE_4G154200, PRUPE_1G111000, PRUPE_8G233200, PRUPE_7G167100, PRUPE_6G137000, PRUPE_6G048500, PRUPE_2G323000, PRUPE_3G006800, PRUPE_1G544700
Swr1 complex: PRUPE_4G135700, PRUPE_4G154200, PRUPE_6G137000, PRUPE_3G006800, PRUPE_1G544700
Cytosolic small ribosomal subunit: PRUPE_8G141900, PRUPE_7G087500, PRUPE_7G260600, PRUPE_4G230200, PRUPE_3G016800, PRUPE_3G034600, PRUPE_3G042800, PRUPE_3G257000, PRUPE_2G157900, PRUPE_1G019500, PRUPE_1G030600, PRUPE_1G172800, PRUPE_1G545600, PRUPE_8G128300, PRUPE_7G255900, PRUPE_6G340700, PRUPE_6G101700, PRUPE_8G230500, PRUPE_2G316400, PRUPE_8G193400, PRUPE_6G042400, PRUPE_5G189800, PRUPE_5G203100, PRUPE_5G222500, PRUPE_6G092700, PRUPE_2G075700, PRUPE_2G075600, PRUPE_6G345200, PRUPE_6G093700, PRUPE_3G113800, PRUPE_3G053900, PRUPE_3G269100, PRUPE_2G037600, PRUPE_1G250600, PRUPE_3G097200, PRUPE_2G262500, PRUPE_1G173900, PRUPE_1G485300, PRUPE_1G086800, PRUPE_1G534700, PRUPE_1G137200, PRUPE_2G119100, PRUPE_1G521400, PRUPE_1G424800, PRUPE_1G122500, PRUPE_1G154800, rps28.1
Enhancer of polycomb-like, and RNA binding activity-knot of a chromodomain: PRUPE_6G228700, PRUPE_3G028400, PRUPE_8G082000, PRUPE_8G224100, PRUPE_2G084200, PRUPE_1G506200
Mixed, incl. Ino80 complex, and The HIRAN protein (HIP116, Rad5p N-terminal) is found in the N-terminal regions of the SWI2/SNF2 proteins typified by HIP116 and Rad5p. HIRAN is found as a standalone protein in several bacteria and prophages, or fused to other catalytic domains, ...: PRUPE_7G029000, PRUPE_7G053300, PRUPE_7G164200, PRUPE_7G182800, PRUPE_7G246800, PRUPE_6G088700, PRUPE_6G245300, PRUPE_6G312500, PRUPE_5G027400, PRUPE_3G300100, PRUPE_1G103200, PRUPE_1G350600, PRUPE_5G115800, PRUPE_2G237600, PRUPE_1G035000
Ino80 complex, and Actin: PRUPE_7G053300, PRUPE_7G164200, PRUPE_7G246800, PRUPE_6G088700, PRUPE_6G245300, PRUPE_6G312500, PRUPE_5G027400, PRUPE_5G115800, PRUPE_2G237600, PRUPE_1G035000
Actin, and DNA-binding domain: PRUPE_7G053300, PRUPE_7G246800, PRUPE_5G027400, PRUPE_2G237600, PRUPE_1G035000
Cytosolic small ribosomal subunit: PRUPE_8G141900, PRUPE_7G087500, PRUPE_7G260600, PRUPE_4G230200, PRUPE_3G016800, PRUPE_3G034600, PRUPE_3G257000, PRUPE_2G157900, PRUPE_1G172800, PRUPE_1G545600, PRUPE_8G128300, PRUPE_7G255900, PRUPE_6G340700, PRUPE_6G101700, PRUPE_8G230500, PRUPE_2G316400, PRUPE_8G193400, PRUPE_6G042400, PRUPE_5G189800, PRUPE_5G222500, PRUPE_6G092700, PRUPE_2G075700, PRUPE_2G075600, PRUPE_6G345200, PRUPE_6G093700, PRUPE_3G113800, PRUPE_3G053900, PRUPE_3G269100, PRUPE_2G037600, PRUPE_1G250600, PRUPE_3G097200, PRUPE_2G262500, PRUPE_1G173900, PRUPE_1G485300, PRUPE_1G086800, PRUPE_1G534700, PRUPE_1G137200, PRUPE_2G119100, PRUPE_1G521400, PRUPE_1G424800, PRUPE_1G122500, PRUPE_1G154800
Cytosolic small ribosomal subunit, and Zinc-binding ribosomal protein: PRUPE_8G141900, PRUPE_7G087500, PRUPE_7G260600, PRUPE_3G016800, PRUPE_3G034600, PRUPE_3G257000, PRUPE_2G157900, PRUPE_1G172800, PRUPE_1G545600, PRUPE_8G128300, PRUPE_7G255900, PRUPE_6G340700, PRUPE_6G101700, PRUPE_8G230500, PRUPE_2G316400, PRUPE_8G193400, PRUPE_6G042400, PRUPE_5G222500, PRUPE_6G092700, PRUPE_2G075700, PRUPE_2G075600, PRUPE_6G093700, PRUPE_3G113800, PRUPE_3G053900, PRUPE_3G269100, PRUPE_1G250600, PRUPE_3G097200, PRUPE_2G262500, PRUPE_1G173900, PRUPE_1G485300, PRUPE_1G534700, PRUPE_1G137200, PRUPE_2G119100, PRUPE_1G521400, PRUPE_1G424800, PRUPE_1G122500, PRUPE_1G154800
Zn-finger in ubiquitin-hydrolases and other protein, and Oxidative phosphorylation uncoupler activity: PRUPE_8G141500, PRUPE_6G063200, PRUPE_4G061200, PRUPE_1G546700, PRUPE_8G141700
Mixed, incl. Sulfite exporter TauE/SafE, and Protein DEK: PRUPE_7G121400, PRUPE_5G147400, PRUPE_4G028900, PRUPE_4G281500, PRUPE_3G066100, PRUPE_3G068200, PRUPE_3G068400, PRUPE_3G299700, PRUPE_1G487600, PRUPE_8G249600, PRUPE_7G153300, PRUPE_7G151300, PRUPE_5G152100, PRUPE_4G242600, PRUPE_3G064600, PRUPE_3G299800, PRUPE_3G068300, PRUPE_3G066000, PRUPE_1G163000, PRUPE_1G452300, PRUPE_1G145000
Sulfite exporter TauE/SafE, and Protein DEK: PRUPE_7G121400, PRUPE_5G147400, PRUPE_4G028900, PRUPE_4G281500, PRUPE_3G068400, PRUPE_1G487600, PRUPE_7G153300, PRUPE_7G151300, PRUPE_4G242600, PRUPE_3G299800, PRUPE_3G068300, PRUPE_1G163000
Sulfite exporter TauE/SafE, and Domain in different transcription and chromosome remodeling factors: PRUPE_7G121400, PRUPE_4G028900, PRUPE_4G281500, PRUPE_1G487600, PRUPE_7G153300, PRUPE_7G151300, PRUPE_3G068300
Cytosolic small ribosomal subunit, and Zinc-binding ribosomal protein: PRUPE_8G141900, PRUPE_3G016800, PRUPE_3G034600, PRUPE_2G157900, PRUPE_1G172800, PRUPE_1G545600, PRUPE_8G128300, PRUPE_7G255900, PRUPE_6G101700, PRUPE_8G230500, PRUPE_2G316400, PRUPE_8G193400, PRUPE_6G042400, PRUPE_6G092700, PRUPE_2G075700, PRUPE_2G075600, PRUPE_6G093700, PRUPE_3G113800, PRUPE_3G053900, PRUPE_3G269100, PRUPE_1G250600, PRUPE_3G097200, PRUPE_2G262500, PRUPE_1G173900, PRUPE_1G485300, PRUPE_1G534700, PRUPE_1G137200, PRUPE_2G119100, PRUPE_1G521400, PRUPE_1G424800, PRUPE_1G122500, PRUPE_1G154800
Sulfite exporter TauE/SafE, and Transposition, RNA-mediated: PRUPE_3G066100, PRUPE_3G299700, PRUPE_3G064600, PRUPE_3G066000, PRUPE_1G452300
Mixed, incl. DNA replication-independent chromatin assembly, and NAP-like superfamily: PRUPE_8G049400, PRUPE_8G049500, PRUPE_7G004800, PRUPE_7G214700, PRUPE_1G004100, PRUPE_1G300500, PRUPE_7G152600, PRUPE_2G232000, PRUPE_7G145400, PRUPE_8G049600, PRUPE_6G081400, PRUPE_7G207300, PRUPE_5G191400, PRUPE_3G150200, PRUPE_3G268700, PRUPE_3G048200, PRUPE_1G320600
DNA replication-independent chromatin assembly, and H4 histone acetyltransferase activity: PRUPE_8G049400, PRUPE_8G049500, PRUPE_7G214700, PRUPE_2G232000, PRUPE_7G145400, PRUPE_8G049600, PRUPE_3G150200, PRUPE_1G320600
NAP-like superfamily, and ACT domain-containing protein ACR1-12: PRUPE_1G300500, PRUPE_6G081400, PRUPE_7G207300, PRUPE_5G191400, PRUPE_3G048200
Cytosolic small ribosomal subunit, and Zinc-binding ribosomal protein: PRUPE_8G141900, PRUPE_3G034600, PRUPE_1G172800, PRUPE_1G545600, PRUPE_8G128300, PRUPE_7G255900, PRUPE_6G101700, PRUPE_2G316400, PRUPE_8G193400, PRUPE_6G042400, PRUPE_6G092700, PRUPE_2G075700, PRUPE_2G075600, PRUPE_6G093700, PRUPE_3G113800, PRUPE_3G053900, PRUPE_3G269100, PRUPE_1G250600, PRUPE_2G262500, PRUPE_1G173900, PRUPE_1G485300, PRUPE_1G137200, PRUPE_2G119100, PRUPE_1G521400, PRUPE_1G424800, PRUPE_1G122500, PRUPE_1G154800
Mixed, incl. Glycoside hydrolase family 17, plant, and SWIB/MDM2 domain: PRUPE_8G116100, PRUPE_7G002200, PRUPE_7G052000, PRUPE_7G051900, PRUPE_7G051800, PRUPE_7G051600, PRUPE_7G142400, PRUPE_7G165000, PRUPE_7G200400, PRUPE_6G168800, PRUPE_6G168700, PRUPE_5G138500, PRUPE_4G010100, PRUPE_4G081200, PRUPE_4G243900, PRUPE_4G255400, PRUPE_4G286800, PRUPE_3G095500, PRUPE_3G270100, PRUPE_2G270100, PRUPE_1G115800, PRUPE_1G121800, PRUPE_1G154600, PRUPE_1G184900, PRUPE_1G208100, PRUPE_1G292900, PRUPE_1G492600, PRUPE_8G098500, PRUPE_8G139100, PRUPE_7G200500, PRUPE_7G187900, PRUPE_7G200700, PRUPE_7G052100, PRUPE_6G175500, PRUPE_5G147600, PRUPE_5G132700, PRUPE_5G152300, PRUPE_5G005400, PRUPE_4G228000, PRUPE_4G222800, PRUPE_4G022300, PRUPE_3G305400, PRUPE_4G255600, PRUPE_2G106200, PRUPE_1G076300, PRUPE_2G106900, PRUPE_1G353500, PRUPE_1G025500, PRUPE_2G263400
Mixed, incl. SWIB/MDM2 domain, and Glucan endo-1,3-beta-D-glucosidase activity: PRUPE_8G116100, PRUPE_7G002200, PRUPE_7G052000, PRUPE_7G051800, PRUPE_7G051600, PRUPE_7G142400, PRUPE_7G165000, PRUPE_6G168800, PRUPE_6G168700, PRUPE_4G010100, PRUPE_4G081200, PRUPE_4G243900, PRUPE_4G255400, PRUPE_4G286800, PRUPE_3G095500, PRUPE_1G121800, PRUPE_1G154600, PRUPE_1G184900, PRUPE_1G208100, PRUPE_1G292900, PRUPE_1G492600, PRUPE_8G098500, PRUPE_8G139100, PRUPE_7G200500, PRUPE_7G187900, PRUPE_7G200700, PRUPE_5G147600, PRUPE_5G152300, PRUPE_5G005400, PRUPE_4G228000, PRUPE_4G222800, PRUPE_4G022300, PRUPE_3G305400, PRUPE_4G255600, PRUPE_2G106200, PRUPE_1G076300, PRUPE_2G106900, PRUPE_1G353500, PRUPE_1G025500, PRUPE_2G263400
SWIB/MDM2 domain, and Glucan endo-1,3-beta-D-glucosidase activity: PRUPE_8G116100, PRUPE_7G002200, PRUPE_7G052000, PRUPE_7G051800, PRUPE_7G051600, PRUPE_7G165000, PRUPE_6G168800, PRUPE_6G168700, PRUPE_4G010100, PRUPE_4G081200, PRUPE_4G255400, PRUPE_4G286800, PRUPE_1G121800, PRUPE_1G154600, PRUPE_1G208100, PRUPE_1G292900, PRUPE_1G492600, PRUPE_8G098500, PRUPE_8G139100, PRUPE_7G200500, PRUPE_7G187900, PRUPE_7G200700, PRUPE_5G147600, PRUPE_5G152300, PRUPE_5G005400, PRUPE_4G228000, PRUPE_4G222800, PRUPE_4G022300, PRUPE_3G305400, PRUPE_4G255600, PRUPE_1G076300, PRUPE_2G106900, PRUPE_1G353500, PRUPE_1G025500, PRUPE_2G263400
Mixed, incl. SWIB/MDM2 domain, and SMARCC, C-terminal: PRUPE_8G116100, PRUPE_7G002200, PRUPE_7G052000, PRUPE_7G051800, PRUPE_7G051600, PRUPE_7G165000, PRUPE_6G168800, PRUPE_6G168700, PRUPE_4G010100, PRUPE_4G255400, PRUPE_4G286800, PRUPE_1G121800, PRUPE_1G154600, PRUPE_1G208100, PRUPE_1G292900, PRUPE_1G492600, PRUPE_8G098500, PRUPE_8G139100, PRUPE_7G200500, PRUPE_5G147600, PRUPE_5G152300, PRUPE_5G005400, PRUPE_4G228000, PRUPE_4G222800, PRUPE_4G022300, PRUPE_3G305400, PRUPE_4G255600, PRUPE_2G106900, PRUPE_1G025500, PRUPE_2G263400
Cytosolic small ribosomal subunit, and Ribosomal protein L11, conserved site: PRUPE_3G034600, PRUPE_8G128300, PRUPE_6G101700, PRUPE_6G092700, PRUPE_2G075600, PRUPE_3G113800, PRUPE_3G053900, PRUPE_1G250600, PRUPE_2G262500, PRUPE_1G173900, PRUPE_1G485300, PRUPE_2G119100, PRUPE_1G424800, PRUPE_1G122500
Mixed, incl. SWIB/MDM2 domain, and SMARCC, C-terminal: PRUPE_7G002200, PRUPE_7G051600, PRUPE_7G165000, PRUPE_6G168800, PRUPE_6G168700, PRUPE_4G010100, PRUPE_4G255400, PRUPE_4G286800, PRUPE_1G121800, PRUPE_1G154600, PRUPE_1G208100, PRUPE_1G292900, PRUPE_1G492600, PRUPE_8G098500, PRUPE_5G147600, PRUPE_5G152300, PRUPE_5G005400, PRUPE_4G228000, PRUPE_4G222800, PRUPE_4G022300, PRUPE_3G305400, PRUPE_4G255600, PRUPE_2G106900, PRUPE_1G025500, PRUPE_2G263400
Mixed, incl. SWI/SNF complex, and SWIB/MDM2 domain: PRUPE_7G002200, PRUPE_7G051600, PRUPE_7G165000, PRUPE_6G168800, PRUPE_4G010100, PRUPE_4G255400, PRUPE_4G286800, PRUPE_1G154600, PRUPE_1G208100, PRUPE_1G292900, PRUPE_1G492600, PRUPE_8G098500, PRUPE_5G147600, PRUPE_5G152300, PRUPE_5G005400, PRUPE_4G022300, PRUPE_3G305400, PRUPE_2G106900, PRUPE_1G025500, PRUPE_2G263400
SMARCC, C-terminal, and SWIB/MDM2 domain: PRUPE_7G002200, PRUPE_7G165000, PRUPE_4G286800, PRUPE_1G154600, PRUPE_1G208100, PRUPE_1G292900, PRUPE_1G492600, PRUPE_8G098500, PRUPE_5G147600, PRUPE_5G152300, PRUPE_5G005400, PRUPE_4G022300, PRUPE_3G305400, PRUPE_1G025500, PRUPE_2G263400
SWI/SNF complex, and Snf2, ATP coupling domain: PRUPE_1G154600, PRUPE_1G208100, PRUPE_1G292900, PRUPE_1G492600, PRUPE_8G098500, PRUPE_5G152300, PRUPE_5G005400, PRUPE_4G022300, PRUPE_3G305400, PRUPE_1G025500
SMARCC, C-terminal, and SWI/SNF complex: PRUPE_1G292900, PRUPE_8G098500, PRUPE_4G022300, PRUPE_3G305400, PRUPE_1G025500
Mixed, incl. TGF-beta receptor signaling activates SMADs, and 60S ribosomal protein L10P, insertion domain: PRUPE_2G075600, PRUPE_3G113800, PRUPE_3G053900, PRUPE_1G250600, PRUPE_1G173900, PRUPE_1G122500
LRAT domain, and Glycoside hydrolase family 17, plant: PRUPE_7G051900, PRUPE_7G200400, PRUPE_5G138500, PRUPE_2G270100, PRUPE_6G175500
RNA Polymerase II Promoter Escape: PRUPE_8G196300, PRUPE_7G266300, PRUPE_6G070500, PRUPE_6G178800, PRUPE_6G323600, PRUPE_5G081200, PRUPE_5G089300, PRUPE_5G104000, PRUPE_5G213500, PRUPE_4G215400, PRUPE_3G071000, PRUPE_1G500100, PRUPE_1G536300, PRUPE_1G583500, PRUPE_3G134400, PRUPE_8G106600, PRUPE_7G055400, PRUPE_7G175200, PRUPE_8G242000, PRUPE_8G132400, PRUPE_6G097100, PRUPE_6G171500, PRUPE_7G002800, PRUPE_7G266400, PRUPE_6G306900, PRUPE_8G132000, PRUPE_5G227900, PRUPE_5G243500, PRUPE_6G001900, PRUPE_5G216800, PRUPE_7G152500, PRUPE_4G244700, PRUPE_5G238000, PRUPE_5G081100, PRUPE_4G011300, PRUPE_5G094900, PRUPE_5G046900, PRUPE_5G183700, PRUPE_4G046700, PRUPE_2G121300, PRUPE_2G265300, PRUPE_4G044800, PRUPE_2G215900, PRUPE_3G255700, PRUPE_3G255800, PRUPE_3G069100, PRUPE_1G122000, PRUPE_1G250300, PRUPE_1G371700, PRUPE_1G393500, PRUPE_2G191000
Transcription factor TFIIH holo complex, and Basal transcription factors: PRUPE_8G196300, PRUPE_7G266300, PRUPE_6G070500, PRUPE_6G323600, PRUPE_5G081200, PRUPE_5G104000, PRUPE_5G213500, PRUPE_1G500100, PRUPE_1G536300, PRUPE_1G583500, PRUPE_8G242000, PRUPE_6G097100, PRUPE_7G002800, PRUPE_7G266400, PRUPE_5G227900, PRUPE_6G001900, PRUPE_5G216800, PRUPE_7G152500, PRUPE_5G081100, PRUPE_4G011300, PRUPE_5G094900, PRUPE_5G046900, PRUPE_5G183700, PRUPE_4G044800, PRUPE_2G215900, PRUPE_3G255700, PRUPE_1G371700, PRUPE_2G191000
